Breast cancer - Ochotona princeps (American pika)
KEGG pathway opi05224
Organism: Ochotona princeps (American pika) (Eukaryotes > Animals > Mammals > Lagomorpha)
The steps and any description are KEGG's general ones. This genome's genes are matched to them by orthology.
Class: Human Diseases > Cancer: specific types

Breast cancer is the leading cause of cancer death among women worldwide. The vast majority of breast cancers are carcinomas that originate from cells lining the milk-forming ducts of the mammary gland. The molecular subtypes of breast cancer, which are based on the presence or absence of hormone receptors (estrogen and progesterone subtypes) and human epidermal growth factor receptor-2 (HER2), include: hormone receptor positive and HER2 negative (luminal A subtype), hormone receptor positive and HER2 positive (luminal B subtype), hormone receptor negative and HER2 positive (HER2 positive), and hormone receptor negative and HER2 negative (basal-like or triple-negative breast cancers (TNBCs)). Hormone receptor positive breast cancers are largely driven by the estrogen/ER pathway. In HER2 positive breast tumours, HER2 activates the PI3K/AKT and the RAS/RAF/MAPK pathways, and stimulate cell growth, survival and differentiation. In patients suffering from TNBC, the deregulation of various signalling pathways (Notch and Wnt/beta-catenin), EGFR protein have been confirmed. In the case of breast cancer only 8% of all cancers are hereditary, a phenomenon linked to genetic changes in BRCA1 or BRCA2. Somatic mutations in only three genes (TP53, PIK3CA and GATA3) occurred at >10% incidence across all breast cancers.

Interactions and regulation (reference wiring, genes placed by orthology):
Estradiol-17beta binds the complex of NCOA1/NCOA3 + FOS/JUN/SP1 + ESR1/ESR2.
ESR1/ESR2 induces expression of CCND1 and MYC.
Estradiol-17beta binds ESR1/ESR2.
Progesterone binds PGR.
Estradiol-17beta binds the complex of NCOA1/NCOA3 + ESR1/ESR2.
Progesterone binds the complex of PGR + NCOA1/NCOA3.
FGF1 group (FGF1, FGF2, FGF20, FGF4, FGF3, FGF5, FGF10, FGF16, FGF9, FGF7, FGF17, FGF18, FGF22, FGF8, FGF6, FGF19, FGF21, FGF23) activates FGFR1.
FGFR1 activates SHC1 group (SHC1, SHC2, SHC3, SHC4) and PIK3CA group (PIK3CA, PIK3CD, PIK3CB, PIK3R2, PIK3R1, PIK3R3).
SHC1 group activates GRB2.
GRB2 activates SOS1/SOS2.
SOS1/SOS2 activates HRAS/KRAS/NRAS.
HRAS/KRAS/NRAS activates ARAF/BRAF/RAF1.
ARAF/BRAF/RAF1 activates MAP2K1/MAP2K2/105942099 [MAP2K2] by phosphorylation.
MAP2K1/MAP2K2/105942099 [MAP2K2] activates MAPK3/101525427 [ERK] by phosphorylation.
PIK3CA group activates Phosphatidylinositol-3,4,5-trisphosphate.
Phosphatidylinositol-3,4,5-trisphosphate activates AKT2/AKT1/AKT3.
AKT2/AKT1/AKT3 indirectly activates MTOR.
MTOR activates RPS6KB2/RPS6KB1.
ERBB2 activates SHC1 group and PIK3CA group.
PTEN inhibits Phosphatidylinositol-3,4,5-trisphosphate by dephosphorylation.
PGR induces expression of WNT1/WNT4 and TNFSF11/101526376 [TNFSF11].
IGF1 activates IGF1R.
IGF1R activates SHC1 group and PIK3CA group.
TP53 has lost its interaction with CDKN1A, GADD45B/GADD45A/GADD45G, BAX, BAK1, DDB2 and POLK.
The complex of CDK4/CDK6 + CCND1 phosphorylates RB1.
RB1 dissociates from E2F1/E2F2/E2F3.
JAG1/JAG2 activates NOTCH1 group (NOTCH1, NOTCH2, NOTCH3, NOTCH4).
NOTCH1 group induces expression of ERBB2, HES1, HEYL/HEY2/HEY1 and FLT4.
HES1 induces expression of CCND1, CDKN1A, MYC, NFKB2 and ERBB2.
HEYL/HEY2/HEY1 induces expression of CCND1, CDKN1A, MYC, NFKB2 and ERBB2.
KIT activates SHC1 group and PIK3CA group.
DLL4/DLL3/DLL1 activates NOTCH1 group.
WNT2 group (WNT2, WNT2B, WNT3A, WNT3, WNT4, WNT5B, WNT5A, WNT6, WNT7A, WNT7B, WNT8A, WNT8B, WNT9A, WNT9B, WNT10B, WNT10A, WNT11, WNT16, WNT1) activates the complex of LRP5/LRP6 + FZD1 group (FZD1, FZD7, FZD2, FZD3, FZD4, FZD5, FZD8, FZD6, FZD9, FZD10).
FZD1 group activates DVL1/DVL3/DVL2.
DVL1/DVL3/DVL2 inhibits GSK3B.
GSK3B inhibits CTNNB1 by phosphorylation.
GSK3B binds AXIN1/AXIN2.
AXIN1/AXIN2 binds APC2/APC.
CTNNB1 binds CSNK1A1 group (CSNK1A1, 101535269 [CSNK1A], 101516751 [CSNK1A], 101520021 [CSNK1A], 101532141 [CSNK1A], 101519529 [CSNK1A], 101530782 [CSNK1A], 101530428 [CSNK1A], 101516511 [CSNK1A], 101519787 [CSNK1A], 101522229 [CSNK1A], 101534687 [CSNK1A]).
CTNNB1 activates TCF7 group (TCF7, TCF7L1, TCF7L2, LEF1).
TCF7 group induces expression of MYC and CCND1.
FRAT1 binds DVL1/DVL3/DVL2.

Genes:
ESR1 (101521523): estrogen receptor isoform X2 [K08550]
ESR2 (101527550): LOW QUALITY PROTEIN: estrogen receptor beta [K08551]
NCOA1 (101521463): nuclear receptor coactivator 1 [K09101; EC 2.3.1.48]
NCOA3 (101524171): nuclear receptor coactivator 3 [K11256; EC 2.3.1.48]
FOS (101526067): proto-oncogene c-Fos isoform X1 [K04379]
JUN (101521685): transcription factor AP-1 [K04448]
SP1 (101533630): transcription factor Sp1 isoform X1 [K04684]
CCND1 (101531631): G1/S-specific cyclin-D1 isoform X2 [K04503]
MYC (101522285): myc proto-oncogene protein [K04377]
PGR (101524403): progesterone receptor isoform X1 [K08556]
WNT1 (101526533): proto-oncogene Wnt-1 [K03209]
WNT4 (101532229): protein Wnt-4 [K00408]
TNFSF11 (101532341): tumor necrosis factor ligand superfamily member 11 isoform X1 [K05473]
101526376: tumor necrosis factor ligand superfamily member 11 [K05473]
ERBB2 (101527578): receptor tyrosine-protein kinase erbB-2 isoform X4 [K05083; EC 2.7.10.1]
FGF1 (101529368): fibroblast growth factor 1 [K18496]
FGF2 (101520285): LOW QUALITY PROTEIN: fibroblast growth factor 2 [K18497]
FGF20 (101535653): fibroblast growth factor 20 [K04358]
FGF4 (101519475): fibroblast growth factor 4 [K04358]
FGF3 (101519725): fibroblast growth factor 3 [K04358]
FGF5 (101535784): fibroblast growth factor 5 [K04358]
FGF10 (101519353): fibroblast growth factor 10 [K04358]
FGF16 (101532472): fibroblast growth factor 16 [K04358]
FGF9 (101518744): fibroblast growth factor 9 [K04358]
FGF7 (101520631): fibroblast growth factor 7 [K04358]
FGF17 (101522068): fibroblast growth factor 17 [K04358]
FGF18 (101533103): fibroblast growth factor 18 [K04358]
FGF22 (101521180): fibroblast growth factor 22 [K04358]
FGF8 (101524610): fibroblast growth factor 8 isoform X3 [K04358]
FGF6 (101528594): fibroblast growth factor 6 [K04358]
FGF19 (101519227): fibroblast growth factor 19 [K22603]
FGF21 (101533375): fibroblast growth factor 21 [K22429]
FGF23 (101528351): fibroblast growth factor 23 [K22428]
FGFR1 (101534918): fibroblast growth factor receptor 1 isoform X1 [K04362; EC 2.7.10.1]
IGF1 (101526004): insulin-like growth factor I isoform X2 [K05459]
IGF1R (101535483): insulin-like growth factor 1 receptor isoform X1 [K05087; EC 2.7.10.1]
EGF (101536206): pro-epidermal growth factor [K04357]
KIT (101536689): mast/stem cell growth factor receptor Kit [K05091; EC 2.7.10.1]
SHC1 (101529134): SHC-transforming protein 1 isoform X1 [K06279]
SHC2 (101522080): SHC-transforming protein 2 [K17447]
SHC3 (101522287): SHC-transforming protein 3 [K17448]
SHC4 (101535980): SHC-transforming protein 4 [K17449]
GRB2 (101531037): growth factor receptor-bound protein 2 isoform X1 [K04364]
SOS1 (101534610): son of sevenless homolog 1 isoform X1 [K03099]
SOS2 (101525349): son of sevenless homolog 2 isoform X1 [K03099]
HRAS (101531636): GTPase HRas [K02833]
KRAS (101534080): GTPase KRas isoform X1 [K07827]
NRAS (101524465): GTPase NRas [K07828]
ARAF (101529871): serine/threonine-protein kinase A-Raf [K08845; EC 2.7.11.1]
BRAF (101526188): serine/threonine-protein kinase B-raf isoform X2 [K04365; EC 2.7.11.1]
RAF1 (101534290): RAF proto-oncogene serine/threonine-protein kinase isoform X2 [K04366; EC 2.7.11.1]
MAP2K1 (101533612): dual specificity mitogen-activated protein kinase kinase 1 [K04368; EC 2.7.12.2]
105942099: LOW QUALITY PROTEIN: dual specificity mitogen-activated protein kinase kinase 2-like [K04369; EC 2.7.12.2]
MAP2K2 (101529486): dual specificity mitogen-activated protein kinase kinase 2 [K04369; EC 2.7.12.2]
MAPK3 (101530701): mitogen-activated protein kinase 3 isoform X1 [K04371; EC 2.7.11.24]
101525427: mitogen-activated protein kinase 1 [K04371; EC 2.7.11.24]
PIK3CA (101519449): phosphatidylinositol 4,5-bisphosphate 3-kinase catalytic subunit alpha isoform [K00922; EC 2.7.1.153]
PIK3CD (101533851): phosphatidylinositol 4,5-bisphosphate 3-kinase catalytic subunit delta isoform isoform X3 [K00922; EC 2.7.1.153]
PIK3CB (101533024): phosphatidylinositol 4,5-bisphosphate 3-kinase catalytic subunit beta isoform [K00922; EC 2.7.1.153]
PIK3R2 (101532354): phosphatidylinositol 3-kinase regulatory subunit beta [K02649]
PIK3R1 (101517982): phosphatidylinositol 3-kinase regulatory subunit alpha isoform X1 [K02649]
PIK3R3 (101528030): phosphatidylinositol 3-kinase regulatory subunit gamma isoform X1 [K02649]
PTEN (101529935): phosphatidylinositol 3,4,5-trisphosphate 3-phosphatase and dual-specificity protein phosphatase PTEN [K01110; EC 3.1.3.16, 3.1.3.48, 3.1.3.67]
AKT2 (101533296): RAC-beta serine/threonine-protein kinase [K04456; EC 2.7.11.1]
AKT1 (101519021): RAC-alpha serine/threonine-protein kinase [K04456; EC 2.7.11.1]
AKT3 (101525801): RAC-gamma serine/threonine-protein kinase isoform X1 [K04456; EC 2.7.11.1]
MTOR (101525384): serine/threonine-protein kinase mTOR [K07203; EC 2.7.11.1]
RPS6KB2 (101526118): ribosomal protein S6 kinase beta-2 [K04688; EC 2.7.11.1]
RPS6KB1 (101528246): ribosomal protein S6 kinase beta-1 isoform X1 [K04688; EC 2.7.11.1]
JAG1 (101526503): protein jagged-1 [K06052]
JAG2 (101534466): protein jagged-2 [K21635]
DLL4 (101517037): delta-like protein 4 [K06051]
DLL3 (101525221): delta-like protein 3 [K06051]
DLL1 (101530411): delta-like protein 1 [K06051]
NOTCH1 (101529560): neurogenic locus notch homolog protein 1 [K02599]
NOTCH2 (101520325): neurogenic locus notch homolog protein 2 [K20994]
NOTCH3 (101533047): neurogenic locus notch homolog protein 3 [K20995]
NOTCH4 (101535420): LOW QUALITY PROTEIN: neurogenic locus notch homolog protein 4 [K20996]
HES1 (101517364): transcription factor HES-1 [K06054]
HEYL (101534326): hairy/enhancer-of-split related with YRPW motif-like protein [K09091]
HEY2 (101518794): hairy/enhancer-of-split related with YRPW motif protein 2 [K09091]
HEY1 (101521630): hairy/enhancer-of-split related with YRPW motif protein 1 isoform X2 [K09091]
FLT4 (101532426): vascular endothelial growth factor receptor 3 [K05097; EC 2.7.10.1]
CDKN1A (101522490): cyclin-dependent kinase inhibitor 1 [K06625]
NFKB2 (101533623): nuclear factor NF-kappa-B p100 subunit [K04469]
WNT2 (101519545): protein Wnt-2 [K00182]
WNT2B (101535993): protein Wnt-2b [K00182]
WNT3A (101531097): protein Wnt-3a [K00312]
WNT3 (101519718): proto-oncogene Wnt-3 [K00312]
WNT5B (101533147): protein Wnt-5b [K00444]
WNT5A (101526139): protein Wnt-5a [K00444]
WNT6 (101518428): protein Wnt-6 [K00445]
WNT7A (101525411): protein Wnt-7a isoform X1 [K00572]
WNT7B (101527317): protein Wnt-7b isoform X1 [K00572]
WNT8A (101535038): protein Wnt-8a [K00714]
WNT8B (101530831): protein Wnt-8b [K00714]
WNT9A (101535462): protein Wnt-9a [K01064]
WNT9B (101519468): protein Wnt-9b [K01064]
WNT10B (101526780): protein Wnt-10b [K01357]
WNT10A (101518185): protein Wnt-10a [K01357]
WNT11 (101530628): protein Wnt-11 isoform X1 [K01384]
WNT16 (101521646): protein Wnt-16 [K01558]
FZD1 (101528861): frizzled-1 [K02432]
FZD7 (101519819): frizzled-7 [K02432]
FZD2 (101520542): frizzled-2 [K02235]
FZD3 (101528374): frizzled-3 [K02329]
FZD4 (101518239): frizzled-4 [K02354]
FZD5 (101532093): frizzled-5 [K02375]
FZD8 (101517741): frizzled-8 [K02375]
FZD6 (101524151): frizzled-6 [K02376]
FZD9 (101519524): frizzled-9 [K02842]
FZD10 (101520287): frizzled-10 [K02842]
LRP5 (101517031): low-density lipoprotein receptor-related protein 5 [K03068]
LRP6 (101517587): low-density lipoprotein receptor-related protein 6 [K03068]
DVL1 (101522688): segment polarity protein dishevelled homolog DVL-1 [K02353]
DVL3 (101528918): segment polarity protein dishevelled homolog DVL-3 isoform X1 [K02353]
DVL2 (101516456): segment polarity protein dishevelled homolog DVL-2 isoform X1 [K02353]
FRAT1 (101520075): proto-oncogene FRAT1 [K03069]
GSK3B (101533693): glycogen synthase kinase-3 beta isoform X1 [K03083; EC 2.7.11.26]
AXIN1 (101533051): axin-1 isoform X1 [K02157]
AXIN2 (101522655): axin-2 isoform X1 [K04385]
APC2 (101516222): adenomatous polyposis coli protein 2 [K02085]
APC (101526321): adenomatous polyposis coli protein [K02085]
CTNNB1 (101528934): catenin beta-1 isoform X1 [K02105]
101535269: casein kinase I-like [K08957; EC 2.7.11.1]
101516751: casein kinase I-like [K08957; EC 2.7.11.1]
101520021: casein kinase I-like [K08957; EC 2.7.11.1]
101532141: LOW QUALITY PROTEIN: casein kinase I-like [K08957; EC 2.7.11.1]
101519529: casein kinase I-like [K08957; EC 2.7.11.1]
101530782: casein kinase I-like [K08957; EC 2.7.11.1]
101530428: casein kinase I-like [K08957; EC 2.7.11.1]
101516511: casein kinase I-like [K08957; EC 2.7.11.1]
101519787: casein kinase I-like [K08957; EC 2.7.11.1]
101522229: casein kinase I-like [K08957; EC 2.7.11.1]
CSNK1A1 (101518228): casein kinase I isoform X1 [K08957; EC 2.7.11.1]
101534687: casein kinase I-like [K08957; EC 2.7.11.1]
TCF7 (101526730): transcription factor 7 isoform X2 [K02620]
TCF7L1 (101522406): transcription factor 7-like 1 [K04490]
TCF7L2 (101521047): transcription factor 7-like 2 isoform X4 [K04491]
LEF1 (101525298): lymphoid enhancer-binding factor 1 isoform X3 [K04492]
TP53 (101528346): cellular tumor antigen p53 [K04451]
GADD45B (101516300): growth arrest and DNA damage-inducible protein GADD45 beta [K04402]
GADD45A (101519285): growth arrest and DNA damage-inducible protein GADD45 alpha isoform X1 [K04402]
GADD45G (101521693): growth arrest and DNA damage-inducible protein GADD45 gamma [K04402]
BAX (101517703): apoptosis regulator BAX [K02159]
BAK1 (101516199): bcl-2 homologous antagonist/killer [K14021]
DDB2 (101527969): DNA damage-binding protein 2 [K10140]
POLK (101528874): DNA polymerase kappa [K03511; EC 2.7.7.7]
CDK4 (101530437): cyclin-dependent kinase 4 [K02089; EC 2.7.11.22]
CDK6 (101530682): cyclin-dependent kinase 6 [K02091; EC 2.7.11.22]
RB1 (101517612): retinoblastoma-associated protein [K06618]
E2F1 (101529862): transcription factor E2F1 [K17454]
E2F2 (101528728): transcription factor E2F2 [K09389]
E2F3 (101536117): transcription factor E2F3 [K06620]
BRCA1 (101523476): breast cancer type 1 susceptibility protein [K10605; EC 2.3.2.27]
BRCA2 (101531225): breast cancer type 2 susceptibility protein [K08775]

Compounds on the reference map, across all species:
Progesterone; Estradiol-17beta; Phosphatidylinositol-3,4,5-trisphosphate

Related pathways:
Homologous recombination; MAPK signaling pathway; Cell cycle; p53 signaling pathway; PI3K-Akt signaling pathway; Wnt signaling pathway; Notch signaling pathway; Estrogen signaling pathway
